Pathway: Carbon fixation in photosynthetic organisms - Alistipes indistinctus
KEGG pathway ait00710
Organism: Alistipes indistinctus (Prokaryotes > Bacteria > Bacteroidota > Alistipes)
Derived from the reference map by orthology, which does not show that the pathway is active here.
Class: Metabolism > Energy metabolism

[CAM (Crassulacean acid metabolism), light (module M00169, complete in this genome)]
Step 1: (S)-Malate <=> Pyruvate + CO2. (S)-Malate + NADP+ <=> Pyruvate + CO2 + NADPH + H+ (R00216, EC 1.1.1.40). Catalysed by malate dehydrogenase (oxaloacetate-decarboxylating)(NADP+): AI2BBH_15150.
Step 2: Pyruvate => Phosphoenolpyruvate. ATP + Pyruvate + Orthophosphate <=> AMP + Phosphoenolpyruvate + Diphosphate (R00206, EC 2.7.9.1). Catalysed by pyruvate, orthophosphate dikinase: AI2BBH_02390.

[Reductive pentose phosphate cycle (Calvin cycle) (module M00165, partly present)]
Step 1: CO2 + D-Ribulose 1,5-bisphosphate => 3-Phospho-D-glycerate. Reaction R00024. No gene is listed for this step.
Step 2: 3-Phospho-D-glycerate => 3-Phospho-D-glyceroyl phosphate. ATP + 3-Phospho-D-glycerate <=> ADP + 3-Phospho-D-glyceroyl phosphate (R01512, EC 2.7.2.3). Catalysed by phosphoglycerate kinase: pgk (AI2BBH_05420).
Step 3: 3-Phospho-D-glyceroyl phosphate => D-Glyceraldehyde 3-phosphate. D-Glyceraldehyde 3-phosphate + Orthophosphate + NAD+ <=> 3-Phospho-D-glyceroyl phosphate + NADH + H+ (R01061, EC 1.2.1.12). Catalysed by glyceraldehyde 3-phosphate dehydrogenase (phosphorylating): AI2BBH_04250.
Step 4: D-Glyceraldehyde 3-phosphate <=> Glycerone phosphate (R01015, EC 5.3.1.1). Catalysed by triosephosphate isomerase (TIM): tpiA (AI2BBH_19000).
Step 5: D-Glyceraldehyde 3-phosphate + Glycerone phosphate => D-Fructose 1,6-bisphosphate. D-Fructose 1,6-bisphosphate <=> Glycerone phosphate + D-Glyceraldehyde 3-phosphate (R01068, EC 4.1.2.13). Catalysed by fructose-bisphosphate aldolase, class II: AI2BBH_05430, fbaA (AI2BBH_20850).
Step 6: D-Fructose 1,6-bisphosphate => D-Fructose 6-phosphate. Reaction R00762. No gene is listed for this step.
Step 7: D-Fructose 6-phosphate + D-Glyceraldehyde 3-phosphate <=> D-Erythrose 4-phosphate + D-Xylulose 5-phosphate (R01067, EC 2.2.1.1). Catalysed by transketolase: AI2BBH_02460.
Step 8: D-Erythrose 4-phosphate + Glycerone phosphate => Sedoheptulose 1,7-bisphosphate. Sedoheptulose 1,7-bisphosphate <=> Glycerone phosphate + D-Erythrose 4-phosphate (R01829, EC 4.1.2.13). Catalysed by fructose-bisphosphate aldolase, class II: AI2BBH_05430, fbaA.
Step 9: From the product of step 7: D-Erythrose 4-phosphate + D-Fructose 6-phosphate => Sedoheptulose 7-phosphate + D-Glyceraldehyde 3-phosphate. Reaction R08575. No gene is listed for this step.
Step 10: From the product of step 8: Sedoheptulose 1,7-bisphosphate => Sedoheptulose 7-phosphate. Reaction R01845. No gene is listed for this step.
Step 11: Sedoheptulose 7-phosphate + D-Glyceraldehyde 3-phosphate <=> D-Ribose 5-phosphate + D-Xylulose 5-phosphate (R01641, EC 2.2.1.1). Catalysed by transketolase: AI2BBH_02460.
Step 12: D-Ribose 5-phosphate <=> D-Ribulose 5-phosphate (R01056, EC 5.3.1.6). Catalysed by ribose 5-phosphate isomerase B: AI2BBH_03650.
Step 13: From the product of step 11: D-Xylulose 5-phosphate => D-Ribulose 5-phosphate. D-Ribulose 5-phosphate <=> D-Xylulose 5-phosphate (R01529, EC 5.1.3.1). Catalysed by ribulose-phosphate 3-epimerase: AI2BBH_16070.
Step 14: D-Ribulose 5-phosphate => D-Ribulose 1,5-bisphosphate. Reaction R01523. No gene is listed for this step.

[Further reactions]
Oxaloacetate => (S)-Malate. (S)-Malate + NAD+ <=> Oxaloacetate + NADH + H+ (R00342, EC 1.1.1.37). Catalysed by malate dehydrogenase: AI2BBH_07720, mdh (AI2BBH_14300).
Oxaloacetate => Phosphoenolpyruvate. ATP + Oxaloacetate <=> ADP + Phosphoenolpyruvate + CO2 (R00341, EC 4.1.1.49). Catalysed by phosphoenolpyruvate carboxykinase (ATP): pckA (AI2BBH_05250).

[Modules complete in this genome]
CAM (Crassulacean acid metabolism), light (M00169)
